MapMan bin: Photosynthesis > calvin cycle > ribulose-1,5-bisphosphat carboxylase/oxygenase (RuBisCo) activity > RuBisCo regulation
Species: Lupinus albus
Database: MapMan bin assignment (PLAZA 5.0)
Identifier: 1.2.1.3
Parent bin: Photosynthesis > calvin cycle > ribulose-1,5-bisphosphat carboxylase/oxygenase (RuBisCo) activity
Child terms with annotated genes: Photosynthesis > calvin cycle > ribulose-1,5-bisphosphat carboxylase/oxygenase (RuBisCo) activity > RuBisCo regulation > lysine N-methyltransferase (RbcMT) (2); Photosynthesis > calvin cycle > ribulose-1,5-bisphosphat carboxylase/oxygenase (RuBisCo) activity > RuBisCo regulation > ATP-dependent activase (RCA) (4); Photosynthesis > calvin cycle > ribulose-1,5-bisphosphat carboxylase/oxygenase (RuBisCo) activity > RuBisCo regulation > xylulose-1,5-bisphosphate phosphatase (CbbY) (1); Photosynthesis > calvin cycle > ribulose-1,5-bisphosphat carboxylase/oxygenase (RuBisCo) activity > RuBisCo regulation > carboxy-D-arabinitol-1-phosphatase (CA1PP) (1); Photosynthesis > calvin cycle > ribulose-1,5-bisphosphat carboxylase/oxygenase (RuBisCo) activity > RuBisCo regulation > rbcL-mRNA stability factor (MRL1) (1)

Photosynthesis > calvin cycle > ribulose-1,5-bisphosphat carboxylase/oxygenase (RuBisCo) activity > RuBisCo regulation > lysine N-methyltransferase (RbcMT) (2):
Lalb_Chr16g0385691, Lalb_Chr05g0220241

Photosynthesis > calvin cycle > ribulose-1,5-bisphosphat carboxylase/oxygenase (RuBisCo) activity > RuBisCo regulation > ATP-dependent activase (RCA) (4):
- Lalb_Chr04g0251061
- Lalb_Chr10g0104701
- Lalb_Chr18g0053131
- Lalb_Chr20g0116841

Photosynthesis > calvin cycle > ribulose-1,5-bisphosphat carboxylase/oxygenase (RuBisCo) activity > RuBisCo regulation > xylulose-1,5-bisphosphate phosphatase (CbbY) (1):
- Lalb_Chr11g0069751

Photosynthesis > calvin cycle > ribulose-1,5-bisphosphat carboxylase/oxygenase (RuBisCo) activity > RuBisCo regulation > carboxy-D-arabinitol-1-phosphatase (CA1PP) (1):
Lalb_Chr01g0004771

Photosynthesis > calvin cycle > ribulose-1,5-bisphosphat carboxylase/oxygenase (RuBisCo) activity > RuBisCo regulation > rbcL-mRNA stability factor (MRL1) (1):
Lalb_Chr01g0001941
